MapMan bin: Phytohormone action > brassinosteroid > conjugation and degradation
Species: Capsicum annuum
Database: MapMan bin assignment (PLAZA 5.0)
Identifier: 11.3.3
Parent bin: Phytohormone action > brassinosteroid
Child terms with annotated genes: Phytohormone action > brassinosteroid > conjugation and degradation > brassinosteroid hydroxylase (CYP72B) (1)

Phytohormone action > brassinosteroid > conjugation and degradation > brassinosteroid hydroxylase (CYP72B) (1):
- CAN.G438.80
